Mismatch repair - Ectopseudomonas alcaliphila
KEGG pathway pall03430
Organism: Ectopseudomonas alcaliphila (Prokaryotes > Bacteria > other Gammaproteobacteria > Ectopseudomonas)
The steps and any description are KEGG's general ones. This genome's genes are matched to them by orthology.
Class: Genetic Information Processing > Replication and repair

## Genes
- UYA_15990: DNA mismatch repair protein MutS [K03555]
- UYA_02945: DNA mismatch repair protein MutL [K03572]
- UYA_06635: hypothetical protein [K03657; EC 5.6.2.4]
- UYA_24090: DNA helicase II [K03657; EC 5.6.2.4]
- UYA_17420: exodeoxyribonuclease I [K01141; EC 3.1.11.1]
- UYA_17985: exodeoxyribonuclease VII large subunit [K03601; EC 3.1.11.6]
- UYA_20465: exodeoxyribonuclease VII small subunit [K03602; EC 3.1.11.6]
- UYA_17740: single-stranded-DNA-specific exonuclease RecJ [K07462; EC 3.1.-.-]
- UYA_06545: single-stranded DNA-binding protein [K03111]
- UYA_20645: single-stranded DNA-binding protein [K03111]
- UYA_16090: DNA polymerase III subunit alpha [K02337; EC 2.7.7.7]
- UYA_00010: DNA polymerase III subunit beta [K02338; EC 2.7.7.7]
- UYA_10445: hypothetical protein [K02343; EC 2.7.7.7]
- UYA_19745: DNA polymerase III subunit delta [K02340; EC 2.7.7.7]
- UYA_08480: DNA polymerase III subunit delta' [K02341; EC 2.7.7.7]
- UYA_05640: DNA polymerase III subunit epsilon [K02342; EC 2.7.7.7]
- UYA_13355: DNA polymerase III subunit epsilon [K02342; EC 2.7.7.7]
- UYA_19500: DNA polymerase III subunit epsilon [K02342; EC 2.7.7.7]
- UYA_21850: DNA polymerase III subunit epsilon [K02342; EC 2.7.7.7]
- UYA_24210: DNA polymerase III subunit epsilon [K02342; EC 2.7.7.7]
- UYA_18190: DNA polymerase III subunit chi [K02339; EC 2.7.7.7]
- UYA_02020: DNA ligase B [K01972; EC 6.5.1.2]
- UYA_14585: DNA ligase (NAD(+)) LigA [K01972; EC 6.5.1.2]
